Protoporphyrin-IX biosynthesis in Canis lupus dingo

Class: Porphyrin-containing compound metabolism. Proteins placed by automatic annotation (unreviewed entries).

Sub-pathway: 5-aminolevulinate from glycine
Step 1 of 1: 5-aminolevulinate synthase (EC 2.3.1.37). Genes: ALAS2 (A0A8C0KM77), ALAS1 (A0A8C0LCS9)
  succinyl-CoA + glycine + H(+) = 5-aminolevulinate + CO2 + CoA [RHEA:12921]

Sub-pathway: coproporphyrinogen-III from 5-aminolevulinate
Step 1 of 4: porphobilinogen synthase (EC 4.2.1.24). Genes: ALAD (A0A8C0LEV1)
  2 5-aminolevulinate = porphobilinogen + 2 H2O + H(+) [RHEA:24064]
Step 2 of 4: hydroxymethylbilane synthase (EC 2.5.1.61). Genes: HMBS (A0A8C0KJF2)
  4 porphobilinogen + H2O = hydroxymethylbilane + 4 NH4(+) [RHEA:13185]
Step 3 of 4: uroporphyrinogen-III synthase (EC 4.2.1.75). Genes: UROS (A0A8C0KS03)
  hydroxymethylbilane = uroporphyrinogen III + H2O [RHEA:18965]
Step 4 of 4: uroporphyrinogen decarboxylase (EC 4.1.1.37). Genes: UROD (A0A8C0KS68)
  uroporphyrinogen III + 4 H(+) = coproporphyrinogen III + 4 CO2 [RHEA:19865]
  uroporphyrinogen I + 4 H(+) = coproporphyrinogen I + 4 CO2 [RHEA:31239]

Sub-pathway: protoporphyrinogen-IX from coproporphyrinogen-III (O2 route)
Step 1 of 1: coproporphyrinogen oxidase (EC 1.3.3.3). Genes: CPOX (A0A8C0KA24)
  coproporphyrinogen III + O2 + 2 H(+) = protoporphyrinogen IX + 2 CO2 + 2 H2O [RHEA:18257]

Sub-pathway: protoporphyrin-IX from protoporphyrinogen-IX
Step 1 of 1: protoporphyrinogen oxidase (EC 1.3.3.4). Genes: PPOX (A0A8C0JJE4)
  protoporphyrinogen IX + 3 O2 = protoporphyrin IX + 3 H2O2 [RHEA:25576]
